Organism: Marchantia polymorpha
Source: MapMan bin assignment (MapMan store resource 538)

Genes assigned to this bin (2):
- mapoly0065s0096
- mapoly0159s0011

MapMan bin: Protein homeostasis > ubiquitin-proteasome system > ubiquitin-fold protein conjugation > HUB conjugation > ubiquitin-fold protein (HUB)
Identifier: 19.2.2.4.1
Parent bin: Protein homeostasis > ubiquitin-proteasome system > ubiquitin-fold protein conjugation > HUB conjugation
